Organism: Elaphomyces granulatus. Proteins placed by automatic annotation (unreviewed entries).

Sub-pathway: protoheme from protoporphyrin-IX
Step 1 of 1: protoporphyrin ferrochelatase (EC 4.98.1.1). Genes: Egran_02797 (A0A232M023)
  heme b + 2 H(+) = protoporphyrin IX + Fe(2+) [RHEA:22584]

Pathway: protoheme biosynthesis (porphyrin-containing compound metabolism) in Elaphomyces granulatus.
